# Various types of N-glycan biosynthesis - Entamoeba histolytica
KEGG pathway ehi00513
Organism: Entamoeba histolytica (Eukaryotes > Protists > Amoebozoa > Entamoeba)
Genes are placed on KEGG's reference pathway by orthology. The organism may not use every step.
Class: Metabolism > Glycan biosynthesis and metabolism

[Reactions]
  (Glc)3 (GlcNAc)2 (Man)9 (PP-Dol)1 + Protein asparagine => Dolichyl diphosphate + (Glc)3 (GlcNAc)2 (Man)9 (Asn)1. Protein asparagine + G00008 <=> Dolichyl diphosphate + G00009 (R05976, EC 2.4.99.18). Catalysed by dolichyl-diphosphooligosaccharide---protein glycosyltransferase: 16.t00004 (EHI_011940), 62.t00006 (EHI_118880); dolichyl-diphosphooligosaccharide---protein glycosyltransferase subunit 1 (ribophorin I): 248.t00006 (EHI_029540); dolichyl-diphosphooligosaccharide---protein glycosyltransferase subunit DAD1/OST2: 85.t00026 (EHI_103780); dolichyl-diphosphooligosaccharide---protein glycosyltransferase subunit DDOST/WBP1: 192.t00010 (EHI_028900), 364.t00008 (EHI_069430); oligosaccharyltransferase complex subunit OSTC: 6.t00011 (EHI_096150).
  UDP-N-acetyl-D-glucosamine + N-Acetyl-D-glucosaminyldiphosphodolichol <=> UDP + N,N'-Chitobiosyldiphosphodolichol (R05970, EC 2.4.1.141). Catalysed by beta-1,4-N-acetylglucosaminyltransferase: 21.t00050 (EHI_049660).
  GDP-D-mannose + N,N'-Chitobiosyldiphosphodolichol <=> GDP + G00003 (R05972, EC 2.4.1.142). Catalysed by beta-1,4-mannosyltransferase: 192.t00014 (EHI_028950).
  GDP-D-mannose + G00003 <=> GDP + G00004 (R05973, EC 2.4.1.132). Catalysed by alpha-1,3/alpha-1,6-mannosyltransferase: 90.t00023 (EHI_001990), EHI_162230.
  G00005 + GDP-D-mannose <=> G10526 + GDP (R06127, EC 2.4.1.131). Catalysed by alpha-1,2-mannosyltransferase: 3.t00023 (EHI_093950).
  G10526 + GDP-D-mannose <=> G00006 + GDP (R06128, EC 2.4.1.131). Catalysed by alpha-1,2-mannosyltransferase: 3.t00023.
  GDP-D-mannose + G00004 <=> GDP + G00005 (R06238, EC 2.4.1.257). Catalysed by alpha-1,3/alpha-1,6-mannosyltransferase: 90.t00023, EHI_162230.

[Other genes on the map]
  16.t00041 (EHI_012010): beta-N-acetylhexosaminidase [K12373; EC 3.2.1.52]
  231.t00004 (EHI_007330): beta-N-acetylhexosaminidase, beta subunit [K12373; EC 3.2.1.52]
  1.t00144 (EHI_148130): beta-N-acetylhexosaminidase, alpha subunit [K12373; EC 3.2.1.52]
